Photosynthesis > photophosphorylation > photosystem I > PS-I complex > component PsaL
Calamus simplicifolius, MapMan bin assignment (PLAZA 5.0)

Identifier: 1.1.4.2.12
Parent bin: Photosynthesis > photophosphorylation > photosystem I > PS-I complex

Genes assigned to this bin (1):
- CALSI_Maker00021951
